Organism: Legionella londiniensis. Proteins placed by automatic annotation (unreviewed entries).

Member: D-alanine--D-alanine ligase (EC 6.3.2.4). Genes: ddl (Llon_0389, A0A0W0VRW0)
  2 D-alanine + ATP = D-alanyl-D-alanine + ADP + phosphate + H(+) [RHEA:11224]
Member: UDP-N-acetylmuramate dehydrogenase (EC 1.3.1.98). Genes: murB (Llon_0390, A0A0W0VRG1)
  UDP-N-acetyl-alpha-D-muramate + NADP(+) = UDP-N-acetyl-3-O-(1-carboxyvinyl)-alpha-D-glucosamine + NADPH + H(+) [RHEA:12248]
Member: glutamate racemase (EC 5.1.1.3). Genes: murI (Llon_0361, A0A0W0VS82)
  L-glutamate = D-glutamate [RHEA:12813]
Member: UDP-N-acetylmuramoyl-L-alanine--D-glutamate ligase (EC 6.3.2.9). Genes: murD (Llon_0393, A0A0W0VRK2)
  UDP-N-acetyl-alpha-D-muramoyl-L-alanine + D-glutamate + ATP = UDP-N-acetyl-alpha-D-muramoyl-L-alanyl-D-glutamate + ADP + phosphate + H(+) [RHEA:16429]
Member: UDP-N-acetylglucosamine 1-carboxyvinyltransferase (EC 2.5.1.7). Genes: murA (Llon_1599, A0A0W0VLR5)
  phosphoenolpyruvate + UDP-N-acetyl-alpha-D-glucosamine = UDP-N-acetyl-3-O-(1-carboxyvinyl)-alpha-D-glucosamine + phosphate [RHEA:18681]
Member: UDP-N-acetylmuramate--L-alanine ligase (EC 6.3.2.8). Genes: murC (Llon_0391, A0A0W0VRQ2)
  UDP-N-acetyl-alpha-D-muramate + L-alanine + ATP = UDP-N-acetyl-alpha-D-muramoyl-L-alanine + ADP + phosphate + H(+) [RHEA:23372]
Member: UDP-N-acetylmuramoyl-L-alanyl-D-glutamate--2,6-diaminopimelate ligase (EC 6.3.2.13). Genes: murE (Llon_0661, A0A0W0VQJ5)
  UDP-N-acetyl-alpha-D-muramoyl-L-alanyl-D-glutamate + meso-2,6-diaminopimelate + ATP = UDP-N-acetyl-alpha-D-muramoyl-L-alanyl-gamma-D-glutamyl-meso-2,6-diaminopimelate + ADP + phosphate + H(+) [RHEA:23676]
Member: peptidoglycan glycosyltransferase (EC 2.4.99.28). Genes: rodA (Llon_1537, A0A0W0VKM5), ponA (Llon_0646, A0A0W0VQM9), ftsW (Llon_0392, A0A0W0VRF5)
  [GlcNAc-(1->4)-Mur2Ac(oyl-L-Ala-gamma-D-Glu-L-Lys-D-Ala-D-Ala)](n)-di-trans,octa-cis-undecaprenyl diphosphate + beta-D-GlcNAc-(1->4)-Mur2Ac(oyl-L-Ala-gamma-D-Glu-L-Lys-D-Ala-D-Ala)-di-trans,octa-cis-undecaprenyl diphosphate = [GlcNAc-(1->4)-Mur2Ac(oyl-L-Ala-gamma-D-Glu-L-Lys-D-Ala-D-Ala)](n+1)-di-trans,octa-cis-undecaprenyl diphosphate + di-trans,octa-cis-undecaprenyl diphosphate + H(+) [RHEA:23708]
Member: UDP-N-acetylmuramoyl-tripeptide--D-alanyl-D-alanine ligase (EC 6.3.2.10). Genes: murF (Llon_0395, A0A0W0VRI7)
  D-alanyl-D-alanine + UDP-N-acetyl-alpha-D-muramoyl-L-alanyl-gamma-D-glutamyl-meso-2,6-diaminopimelate + ATP = UDP-N-acetyl-alpha-D-muramoyl-L-alanyl-gamma-D-glutamyl-meso-2,6-diaminopimeloyl-D-alanyl-D-alanine + ADP + phosphate + H(+) [RHEA:28374]
Member: phospho-N-acetylmuramoyl-pentapeptide-transferase (EC 2.7.8.13). Genes: mraY (Llon_0394, A0A0W0VRA0)
  UDP-N-acetyl-alpha-D-muramoyl-L-alanyl-gamma-D-glutamyl-meso-2,6-diaminopimeloyl-D-alanyl-D-alanine + di-trans,octa-cis-undecaprenyl phosphate = di-trans,octa-cis-undecaprenyl diphospho-N-acetyl-alpha-D-muramoyl-L-alanyl-D-glutamyl-meso-2,6-diaminopimeloyl-D-alanyl-D-alanine + UMP [RHEA:28386]
Member: undecaprenyldiphospho-muramoylpentapeptide beta-N-acetylglucosaminyltransferase (EC 2.4.1.227). Genes: murG (Llon_0600, A0A0W0VQG8)
  di-trans,octa-cis-undecaprenyl diphospho-N-acetyl-alpha-D-muramoyl-L-alanyl-D-glutamyl-meso-2,6-diaminopimeloyl-D-alanyl-D-alanine + UDP-N-acetyl-alpha-D-glucosamine = di-trans,octa-cis-undecaprenyl diphospho-[N-acetyl-alpha-D-glucosaminyl-(1->4)]-N-acetyl-alpha-D-muramoyl-L-alanyl-D-glutamyl-meso-2,6-diaminopimeloyl-D-alanyl-D-alanine + UDP + H(+) [RHEA:31227]
Other members. Genes: enhA_4 (Llon_1659, A0A0W0VJN4), enhA_3 (Llon_1528, A0A0W0VKK6), mrdA (Llon_1536, A0A0W0VKM3), Llon_1222 (A0A0W0VLZ7), Llon_1249 (A0A0W0VM20), enhA_1 (Llon_0914, A0A0W0VNL4), dacA (Llon_0903, A0A0W0VNY0), enhA_2 (Llon_1049, A0A0W0VP73), ftsI (Llon_0662, A0A0W0VQP5), murJ (Llon_0460, A0A0W0VRF6)

Pathway: peptidoglycan biosynthesis (cell wall biogenesis) in Legionella londiniensis.
